Lipoprotein biosynthesis (signal peptide cleavage) in Kitasatospora cheerisanensis KCTC 2395

Class: Protein modification. Proteins placed by automatic annotation (unreviewed entries).

Other members. Genes: lspA (KCH_76390, A0A066YRM7), lspA (KCH_21440, A0A066YYL7)
